Organism: Clostridium butyricum E4 str. BoNT E BL5262. Proteins placed by automatic annotation (unreviewed entries).

Member: tRNA (guanine(46)-N(7))-methyltransferase (EC 2.1.1.33). Genes: trmB (CLP_3386, C4IDF6)
  guanosine(46) in tRNA + S-adenosyl-L-methionine = N(7)-methylguanosine(46) in tRNA + S-adenosyl-L-homocysteine [RHEA:42708]

Pathway: N(7)-methylguanine-tRNA biosynthesis (trna modification) in Clostridium butyricum E4 str. BoNT E BL5262.
